Bacterial chemotaxis - Phenylobacterium parvum
KEGG pathway phb02030
Organism: Phenylobacterium parvum (Prokaryotes > Bacteria > Alphaproteobacteria > Phenylobacterium)
Genes are placed on KEGG's reference pathway by orthology. The organism may not use every step.
Only part of this genome's gene assignments is listed here.
Class: Cellular Processes > Cell motility

Genes
* motA (HYN04_10100): flagellar motor stator protein MotA [K02556]
* HYN04_06165: chemotaxis protein MotB [K02557]
